Calvin cycle in Chroogloeocystis siderophila 5.2 s.c.1

Class: Carbohydrate biosynthesis. Proteins placed by automatic annotation (unreviewed entries).

Member: fructose-bisphosphatase (EC 3.1.3.11); sedoheptulose-bisphosphatase (EC 3.1.3.37). Genes: NIES1031_01290 (A0A1U7I026)
  beta-D-fructose 1,6-bisphosphate + H2O = beta-D-fructose 6-phosphate + phosphate [RHEA:11064]
  D-sedoheptulose 1,7-bisphosphate + H2O = D-sedoheptulose 7-phosphate + phosphate [RHEA:17461]
